Pathway: Fructose and mannose metabolism - Polistes fuscatus (common paper wasp)
KEGG pathway pfuc00051
Organism: Polistes fuscatus (common paper wasp) (Eukaryotes > Animals > Insects > Hymenoptera)
Projected from a reference pathway through KEGG orthologs, so not all of it need apply to this organism.
Class: Metabolism > Carbohydrate metabolism

## GDP-Man biosynthesis, Man => GDP-Man (module M01015, complete in this genome)
1) D-Mannose => D-Mannose 6-phosphate. ATP + D-Mannose <=> ADP + D-Mannose 6-phosphate (R01326, EC 2.7.1.1). Catalysed by hexokinase: 122519897, Hex-A (122520639).
2) D-Mannose 6-phosphate <=> D-Mannose 1-phosphate (R01818, EC 5.4.2.8). Catalysed by phosphomannomutase: Pmm2 (122522489).
3) D-Mannose 1-phosphate => GDP-mannose. GTP + D-Mannose 1-phosphate <=> Diphosphate + GDP-mannose (R00885, EC 2.7.7.13). Catalysed by mannose-1-phosphate guanylyltransferase: Gmppb (122519614), Gmppa (122520736).

## GDP-L-Fuc biosynthesis, GDP-Man => GDP-L-Fuc (module M01016, complete in this genome)
1) GDP-mannose => GDP-4-dehydro-6-deoxy-D-mannose. GDP-mannose <=> GDP-4-dehydro-6-deoxy-D-mannose + H2O (R00888, EC 4.2.1.47). Catalysed by GDPmannose 4,6-dehydratase: Gmd (122515523).
2) GDP-4-dehydro-6-deoxy-D-mannose => GDP-L-fucose. GDP-L-fucose + NADP+ <=> GDP-4-dehydro-6-deoxy-D-mannose + NADPH + H+ (R05692, EC 1.1.1.271). Catalysed by GDP-L-fucose synthase: Gmer (122522478).

## Further reactions
D-Fructose 6-phosphate <=> D-Mannose 6-phosphate. D-Mannose 6-phosphate <=> D-Fructose 6-phosphate (R00772, EC 5.3.1.8). Catalysed by mannose-6-phosphate isomerase: Mpi (122517608).
D-Fructose => D-Fructose 6-phosphate. ATP + D-Fructose <=> ADP + D-Fructose 6-phosphate (R00760, EC 2.7.1.1). Catalysed by hexokinase: 122519897, Hex-A.
D-Fructose 6-phosphate => D-Fructose 1,6-bisphosphate. ATP + D-Fructose 6-phosphate <=> ADP + D-Fructose 1,6-bisphosphate (R00756, EC 2.7.1.11). Catalysed by 6-phosphofructokinase 1: Pfk (122518131).
D-Fructose 1,6-bisphosphate => D-Fructose 6-phosphate. D-Fructose 1,6-bisphosphate + H2O <=> D-Fructose 6-phosphate + Orthophosphate (R00762, EC 3.1.3.11). Catalysed by fructose-1,6-bisphosphatase I: fbp (122521426).
D-Fructose 1,6-bisphosphate <=> D-Glyceraldehyde 3-phosphate. D-Fructose 1,6-bisphosphate <=> Glycerone phosphate + D-Glyceraldehyde 3-phosphate (R01068, EC 4.1.2.13). Catalysed by fructose-bisphosphate aldolase, class I: 122515003, 122516148, 122519263, Ald1 (122519991), 122521744, 122524557.
D-Glyceraldehyde 3-phosphate <=> Glycerone phosphate (R01015, EC 5.3.1.1). Catalysed by triosephosphate isomerase (TIM): Tpi (122525541).
beta-D-Fructose 2,6-bisphosphate => D-Fructose 6-phosphate. beta-D-Fructose 2,6-bisphosphate + H2O <=> D-Fructose 6-phosphate + Orthophosphate (R00763, EC 3.1.3.46). Catalysed by 6-phosphofructo-2-kinase / fructose-2,6-biphosphatase 2: Pfrx (122522173).
D-Fructose => D-Fructose 1-phosphate. ATP + D-Fructose <=> ADP + D-Fructose 1-phosphate (R00866, EC 2.7.1.3). Catalysed by ketohexokinase: 122526578.
D-Fructose 1-phosphate <=> Glycerone phosphate + D-Glyceraldehyde (R02568, EC 4.1.2.13). Catalysed by fructose-bisphosphate aldolase, class I: 122515003, 122516148, 122519263, Ald1, 122521744, 122524557.
D-Sorbitol <=> D-Fructose. D-Sorbitol + NAD+ <=> D-Fructose + NADH + H+ (R00875, EC 1.1.1.14). Catalysed by L-iditol 2-dehydrogenase: 122524109.
D-Sorbitol <=> alpha-D-Glucose. D-Sorbitol + NADP+ <=> alpha-D-Glucose + NADPH + H+ (R01787, EC 1.1.1.21). Catalysed by aldehyde reductase: 122515108, 122515311.
L-Fuconate => 2-Dehydro-3-deoxy-L-fuconate. L-Fuconate <=> 2-Dehydro-3-deoxy-L-fuconate + H2O (R03688, EC 4.2.1.68). Catalysed by L-fuconate dehydratase: 122513853.

## Modules complete in this genome
GDP-L-Fuc biosynthesis, GDP-Man => GDP-L-Fuc (M01016)
GDP-Man biosynthesis, Man => GDP-Man (M01015)
GDP-Man biosynthesis, Fru-6P => GDP-Man (M01000)
